Organism: Pseudomonas helleri. Proteins placed by automatic annotation (unreviewed entries).

Sub-pathway: sn-glycerol 3-phosphate from glycerol
Step 1 of 1: glycerol kinase (EC 2.7.1.30). Genes: glpK (GHO30_03230, A0A6A7Z225)
  glycerol + ATP = sn-glycerol 3-phosphate + ADP + H(+) [RHEA:21644]

Pathway: glycerol degradation via glycerol kinase pathway (polyol metabolism) in Pseudomonas helleri.
